Pathway: Glycine, serine and threonine metabolism - Alistipes communis
KEGG pathway acou00260
Organism: Alistipes communis (Prokaryotes > Bacteria > Bacteroidota > Alistipes)
The steps and any description are KEGG's general ones. This genome's genes are matched to them by orthology.
Class: Metabolism > Amino acid metabolism

Serine is derived from 3-phospho-D-glycerate, an intermediate of glycolysis, and glycine is derived from serine. Threonine is an essential amino acid, which animals cannot synthesize. In bacteria and plants, threonine is derived from aspartate.

Serine biosynthesis, glycerate-3P => serine (module M00020, complete in this genome):
Step 1: 3-Phospho-D-glycerate <=> 3-Phosphonooxypyruvate. 3-Phospho-D-glycerate + NAD+ <=> 3-Phosphonooxypyruvate + NADH + H+ (R01513, EC 1.1.1.95). Catalysed by D-3-phosphoglycerate dehydrogenase / 2-oxoglutarate reductase: A5CBH24_24490.
Step 2: 3-Phosphonooxypyruvate <=> O-Phospho-L-serine. O-Phospho-L-serine + 2-Oxoglutarate <=> 3-Phosphonooxypyruvate + L-Glutamate (R04173, EC 2.6.1.52). Catalysed by phosphoserine aminotransferase: serC (A5CBH24_24500).
Step 3: O-Phospho-L-serine => L-Serine. O-Phospho-L-serine + H2O <=> L-Serine + Orthophosphate (R00582, EC 3.1.3.3). Catalysed by phosphoserine phosphatase: A5CBH24_25040.

Glycine cleavage system (module M00621, complete in this genome):
Step 1: Glycine + Lipoylprotein <=> [Protein]-S8-aminomethyldihydrolipoyllysine + CO2 (R03425, EC 1.4.4.2). Catalysed by glycine cleavage system P protein (glycine dehydrogenase): gcvP (A5CBH24_15470).
Step 2: [Protein]-S8-aminomethyldihydrolipoyllysine + Tetrahydrofolate <=> Dihydrolipoylprotein + 5,10-Methylenetetrahydrofolate + Ammonia (R04125, EC 2.1.2.10). Catalysed by glycine cleavage system T protein (aminomethyltransferase): gcvT (A5CBH24_08410).
Step 3: Dihydrolipoylprotein => Lipoylprotein. Dihydrolipoylprotein + NAD+ <=> Lipoylprotein + NADH + H+ (R03815, EC 1.8.1.4). Catalysed by dihydrolipoyl dehydrogenase: lpdA2 (A5CBH24_25070).
Step 4: From the substrate of step 2: Glycine + Tetrahydrofolate => Ammonia + 5,10-Methylenetetrahydrofolate. Glycine + Tetrahydrofolate + NAD+ <=> 5,10-Methylenetetrahydrofolate + Ammonia + CO2 + NADH + H+ (R01221, EC 1.4.1.27). Catalysed by glycine cleavage system P protein (glycine dehydrogenase): gcvP; dihydrolipoyl dehydrogenase: lpdA2; glycine cleavage system T protein (aminomethyltransferase): gcvT; glycine cleavage system H protein: gcvH (A5CBH24_16280).

Threonine biosynthesis, aspartate => homoserine => threonine (module M00018, partly present):
Step 1: L-Aspartate => 4-Phospho-L-aspartate. ATP + L-Aspartate <=> ADP + 4-Phospho-L-aspartate (R00480, EC 2.7.2.4). Catalysed by aspartate kinase: lysC (A5CBH24_16320); bifunctional aspartokinase / homoserine dehydrogenase 1: thrA (A5CBH24_18120).
Step 2: 4-Phospho-L-aspartate => L-Aspartate 4-semialdehyde. L-Aspartate 4-semialdehyde + Orthophosphate + NADP+ <=> 4-Phospho-L-aspartate + NADPH + H+ (R02291, EC 1.2.1.11). Catalysed by aspartate-semialdehyde dehydrogenase: asd (A5CBH24_16440).
Step 3: L-Aspartate 4-semialdehyde <=> L-Homoserine. L-Homoserine + NAD+ <=> L-Aspartate 4-semialdehyde + NADH + H+ (R01773, EC 1.1.1.3). Catalysed by bifunctional aspartokinase / homoserine dehydrogenase 1: thrA. Alternatively: L-Homoserine + NADP+ <=> L-Aspartate 4-semialdehyde + NADPH + H+ (R01775, EC 1.1.1.3). Catalysed by bifunctional aspartokinase / homoserine dehydrogenase 1: thrA.
Step 4: L-Homoserine => O-Phospho-L-homoserine. Reaction R01771. No gene is listed for this step.
Step 5: O-Phospho-L-homoserine => L-Threonine. O-Phospho-L-homoserine + H2O <=> L-Threonine + Orthophosphate (R01466, EC 4.2.3.1). Catalysed by threonine synthase: A5CBH24_18100.

Further reactions:
  Glycine <=> L-Serine. 5,10-Methylenetetrahydrofolate + Glycine + H2O <=> Tetrahydrofolate + L-Serine (R00945, EC 2.1.2.1). Catalysed by glycine hydroxymethyltransferase: glyA (A5CBH24_23460).
  L-Serine => Pyruvate. L-Serine <=> Pyruvate + Ammonia (R00220, EC 4.3.1.17). Catalysed by L-serine dehydratase: A5CBH24_07210.
  Glycine <=> L-2-Amino-3-oxobutanoic acid. Acetyl-CoA + Glycine <=> CoA + L-2-Amino-3-oxobutanoic acid (R00371, EC 2.3.1.29). Catalysed by glycine C-acetyltransferase: A5CBH24_09830, kbl (A5CBH24_11020).
  L-Serine => Phosphatidylserine. CDP-diacylglycerol + L-Serine <=> CMP + Phosphatidylserine (R01800, EC 2.7.8.8). Catalysed by CDP-diacylglycerol---serine O-phosphatidyltransferase: A5CBH24_05880.
  L-Serine => L-Tryptophan. L-Serine + Indoleglycerol phosphate <=> L-Tryptophan + D-Glyceraldehyde 3-phosphate + H2O (R02722, EC 4.2.1.20). Catalysed by tryptophan synthase beta chain: A5CBH24_08880.
  2-Phospho-D-glycerate <=> 3-Phospho-D-glycerate (R01518, EC 5.4.2.11, 5.4.2.12). Catalysed by 2,3-bisphosphoglycerate-dependent phosphoglycerate mutase: gpmA1 (A5CBH24_01690); 2,3-bisphosphoglycerate-independent phosphoglycerate mutase: gpmI (A5CBH24_22010); 2,3-bisphosphoglycerate-independent phosphoglycerate mutase: A5CBH24_18110.

Modules complete in this genome:
  Serine biosynthesis, glycerate-3P => serine (M00020)
  Glycine cleavage system (M00621)
